One subsystem of EMBL GEMs Rickettsia japonica YH, a genome-scale metabolic model of Rickettsia japonica YH: 9 reactions and 12 genes.
The model file names no subsystems; reactions are grouped by the subsystem or pathway that their identifiers have in BiGG, VMH, KEGG or MetaCyc, so a group may be only a fragment of its pathway.

- ATP [cytosol] + H2O [cytosol] + Calcium [extracellular space] => ADP [cytosol] + Calcium [cytosol] + H+ [cytosol] + Phosphate [cytosol]. Calcium transport via ABC system (EC 3.6.3.8), no gene assigned.
- 0.5 O2 + 2 Ferrocytochrome c C42H53FeN8O6S2 => H2O + 2 Ferricytochrome c in the cytosol. CYO1b, encoded by RJP_RS02205 [WP_014014111_1] and RJP_RS01310 [WP_014120569_1] and ctaD [WP_014120755_1] and coxB [WP_014120756_1].
- 2 H+ [cytosol] + 0.5 O2 [cytosol] + Ubiquinol-8 [cytosol] => H2O [cytosol] + Ubiquinone-8 [cytosol] + 2 H+ [periplasm]. Cytochrome oxidase bd (ubiquinol-8: 2 protons) (periplasm), encoded by RJP_RS01550 [WP_014120588_1] and cydB [WP_014120589_1].
- H+ + Nicotinamide adenine dinucleotide - reduced + Ubiquinone-8 => Nicotinamide adenine dinucleotide + Ubiquinol-8 in the cytosol. NADH dehydrogenase (ubiquinone-8 ), encoded by nuoN [WP_014120875_1].
- Nicotinamide adenine dinucleotide + Nicotinamide adenine dinucleotide phosphate - reduced => Nicotinamide adenine dinucleotide - reduced + Nicotinamide adenine dinucleotide phosphate in the cytosol. NAD transhydrogenase (EC 1.6.1.3), encoded by RJP_RS00605 [WP_014120490_1] and RJP_RS06785 [WP_014121162_1].
- Nicotinamide adenine dinucleotide - reduced [cytosol] + Nicotinamide adenine dinucleotide phosphate [cytosol] + 2 H+ [extracellular space] => 2 H+ [cytosol] + Nicotinamide adenine dinucleotide [cytosol] + Nicotinamide adenine dinucleotide phosphate - reduced [cytosol]. NAD(P) transhydrogenase (EC 1.6.1.1), encoded by RJP_RS00605 [WP_014120490_1] and RJP_RS06785 [WP_014121162_1].
- Nicotinamide adenine dinucleotide - reduced [cytosol] + Nicotinamide adenine dinucleotide phosphate [cytosol] + 2 H+ [periplasm] => 2 H+ [cytosol] + Nicotinamide adenine dinucleotide [cytosol] + Nicotinamide adenine dinucleotide phosphate - reduced [cytosol]. NAD(P) transhydrogenase (periplasm) (EC 1.6.1.1), encoded by RJP_RS00605 [WP_014120490_1] and RJP_RS06785 [WP_014121162_1].
- 2-Demethylmenaquinol 8 [cytosol] + H+ [periplasm] + Trimethylamine N-oxide [periplasm] => 2-Demethylmenaquinone 8 [cytosol] + H2O [periplasm] + Trimethylamine [periplasm]. Trimethylamine N-oxide reductase (demethylmenaquinol 8) (periplasm), no gene assigned.
- H+ + Nicotinamide adenine dinucleotide phosphate - reduced + Oxidized thioredoxin => Nicotinamide adenine dinucleotide phosphate + Reduced thioredoxin in the cytosol. Thioredoxin reductase (NADPH) (EC 1.8.1.9), encoded by trxB [WP_014120792_1] or RJP_RS03365 [WP_014120804_1] or (trxA [WP_014013720_1] and trxB [WP_014120792_1]).

Subsystem: Oxidative Phosphorylation